Regulon: augustus_masked-scaffold00362-abinit-gene-0.10 targets (part 17 of 21)
Species: Castanea mollissima
Database: PlantRegMap

Genes with the motif in their promoter, continued:
maker-scaffold05849-augustus-gene-0.13, maker-scaffold05852-augustus-gene-0.9, maker-scaffold05854-augustus-gene-0.9, maker-scaffold05856-augustus-gene-0.15, maker-scaffold05856-snap-gene-0.19, maker-scaffold05857-augustus-gene-0.13, maker-scaffold05862-augustus-gene-0.9, maker-scaffold05864-augustus-gene-0.19, maker-scaffold05865-augustus-gene-0.9, maker-scaffold05868-snap-gene-0.10, maker-scaffold05869-augustus-gene-0.20, maker-scaffold05870-snap-gene-0.14, maker-scaffold05873-augustus-gene-0.14, maker-scaffold05875-snap-gene-0.20, maker-scaffold05877-snap-gene-0.14, maker-scaffold05877-snap-gene-0.15, maker-scaffold05879-augustus-gene-0.7, maker-scaffold05879-snap-gene-0.9, maker-scaffold05880-augustus-gene-0.8, maker-scaffold05881-augustus-gene-0.8, maker-scaffold05897-augustus-gene-0.11, maker-scaffold05897-snap-gene-0.14, maker-scaffold05899-augustus-gene-0.11, maker-scaffold05904-augustus-gene-0.18, maker-scaffold05904-augustus-gene-0.20,
maker-scaffold05909-snap-gene-0.17, maker-scaffold05915-snap-gene-0.8, maker-scaffold05917-snap-gene-0.12, maker-scaffold05918-augustus-gene-0.11, maker-scaffold05918-snap-gene-0.15, maker-scaffold05921-augustus-gene-0.11, maker-scaffold05923-snap-gene-0.19, maker-scaffold05926-augustus-gene-0.13, maker-scaffold05930-snap-gene-0.25, maker-scaffold05936-snap-gene-0.18, maker-scaffold05944-augustus-gene-0.24, maker-scaffold05944-augustus-gene-0.25, maker-scaffold05945-augustus-gene-0.10, maker-scaffold05945-snap-gene-0.13, maker-scaffold05946-augustus-gene-0.9, maker-scaffold05947-augustus-gene-0.17, maker-scaffold05953-snap-gene-0.11, maker-scaffold05963-snap-gene-0.6, maker-scaffold05974-snap-gene-0.9, maker-scaffold05984-snap-gene-0.17, maker-scaffold05987-augustus-gene-0.18, maker-scaffold05990-snap-gene-0.12, maker-scaffold05995-augustus-gene-0.13, maker-scaffold05996-augustus-gene-0.4, maker-scaffold06001-augustus-gene-0.9,
maker-scaffold06011-snap-gene-0.13, maker-scaffold06012-augustus-gene-0.14, maker-scaffold06012-snap-gene-0.15, maker-scaffold06012-snap-gene-0.16, maker-scaffold06013-augustus-gene-0.13, maker-scaffold06013-augustus-gene-0.14, maker-scaffold06015-snap-gene-0.13, maker-scaffold06017-snap-gene-0.18, maker-scaffold06019-augustus-gene-0.8, maker-scaffold06023-snap-gene-0.10, maker-scaffold06026-snap-gene-0.14, maker-scaffold06026-snap-gene-0.15, maker-scaffold06028-augustus-gene-0.5, maker-scaffold06030-snap-gene-0.10, maker-scaffold06034-snap-gene-0.21, maker-scaffold06037-augustus-gene-0.13, maker-scaffold06051-augustus-gene-0.14, maker-scaffold06055-snap-gene-0.18, maker-scaffold06057-snap-gene-0.13, maker-scaffold06062-augustus-gene-0.7, maker-scaffold06063-snap-gene-0.17, maker-scaffold06064-augustus-gene-0.12, maker-scaffold06064-snap-gene-0.15, maker-scaffold06069-snap-gene-0.16, maker-scaffold06070-snap-gene-0.13,
maker-scaffold06077-snap-gene-0.14, maker-scaffold06078-augustus-gene-0.11, maker-scaffold06082-augustus-gene-0.16, maker-scaffold06082-snap-gene-0.17, maker-scaffold06087-snap-gene-0.8, maker-scaffold06088-augustus-gene-0.11, maker-scaffold06091-augustus-gene-0.10, maker-scaffold06091-snap-gene-0.13, maker-scaffold06096-snap-gene-0.14, maker-scaffold06097-augustus-gene-0.5, maker-scaffold06097-augustus-gene-0.6, maker-scaffold06098-augustus-gene-0.10, maker-scaffold06098-augustus-gene-0.11, maker-scaffold06098-augustus-gene-0.9, maker-scaffold06100-snap-gene-0.16, maker-scaffold06102-snap-gene-0.14, maker-scaffold06108-augustus-gene-0.11, maker-scaffold06113-snap-gene-0.13, maker-scaffold06119-augustus-gene-0.15, maker-scaffold06120-snap-gene-0.24, maker-scaffold06121-augustus-gene-0.11, maker-scaffold06126-augustus-gene-0.4, maker-scaffold06127-augustus-gene-0.14, maker-scaffold06128-snap-gene-0.5, maker-scaffold06130-augustus-gene-0.11,
maker-scaffold06130-snap-gene-0.12, maker-scaffold06131-snap-gene-0.14, maker-scaffold06138-augustus-gene-0.11, maker-scaffold06138-augustus-gene-0.12, maker-scaffold06138-snap-gene-0.14, maker-scaffold06140-augustus-gene-0.11, maker-scaffold06147-snap-gene-0.7, maker-scaffold06149-snap-gene-0.29, maker-scaffold06150-augustus-gene-0.6, maker-scaffold06152-snap-gene-0.16, maker-scaffold06155-augustus-gene-0.11, maker-scaffold06162-snap-gene-0.19, maker-scaffold06164-snap-gene-0.13, maker-scaffold06168-augustus-gene-0.19, maker-scaffold06171-augustus-gene-0.8, maker-scaffold06173-augustus-gene-0.12, maker-scaffold06176-snap-gene-0.18, maker-scaffold06176-snap-gene-0.19, maker-scaffold06177-snap-gene-0.11, maker-scaffold06178-augustus-gene-0.9, maker-scaffold06179-snap-gene-0.12, maker-scaffold06179-snap-gene-0.13, maker-scaffold06182-augustus-gene-0.6, maker-scaffold06189-snap-gene-0.18, maker-scaffold06195-snap-gene-0.8,
maker-scaffold06197-augustus-gene-0.7, maker-scaffold06202-augustus-gene-0.10, maker-scaffold06205-augustus-gene-0.13, maker-scaffold06214-snap-gene-0.18, maker-scaffold06215-augustus-gene-0.13, maker-scaffold06216-augustus-gene-0.10, maker-scaffold06216-augustus-gene-0.9, maker-scaffold06220-snap-gene-0.4, maker-scaffold06221-augustus-gene-0.6, maker-scaffold06225-augustus-gene-0.14, maker-scaffold06229-augustus-gene-0.20, maker-scaffold06233-augustus-gene-0.12, maker-scaffold06234-augustus-gene-0.11, maker-scaffold06234-snap-gene-0.15, maker-scaffold06241-snap-gene-0.12, maker-scaffold06246-augustus-gene-0.10, maker-scaffold06251-augustus-gene-0.5, maker-scaffold06253-snap-gene-0.6, maker-scaffold06256-snap-gene-0.15, maker-scaffold06258-augustus-gene-0.11, maker-scaffold06261-augustus-gene-0.11, maker-scaffold06262-snap-gene-0.16, maker-scaffold06263-augustus-gene-0.6, maker-scaffold06264-snap-gene-0.14, maker-scaffold06268-snap-gene-0.12,
maker-scaffold06269-snap-gene-0.11, maker-scaffold06271-augustus-gene-0.5, maker-scaffold06273-snap-gene-0.12, maker-scaffold06274-augustus-gene-0.11, maker-scaffold06276-augustus-gene-0.9, maker-scaffold06289-augustus-gene-0.8, maker-scaffold06295-augustus-gene-0.9, maker-scaffold06299-augustus-gene-0.10, maker-scaffold06300-augustus-gene-0.20, maker-scaffold06302-augustus-gene-0.12, maker-scaffold06305-snap-gene-0.14, maker-scaffold06307-augustus-gene-0.5, maker-scaffold06308-augustus-gene-0.13, maker-scaffold06310-augustus-gene-0.11, maker-scaffold06319-augustus-gene-0.3, maker-scaffold06320-snap-gene-0.10, maker-scaffold06325-snap-gene-0.8, maker-scaffold06327-augustus-gene-0.9, maker-scaffold06330-snap-gene-0.10, maker-scaffold06332-augustus-gene-0.15, maker-scaffold06338-snap-gene-0.7, maker-scaffold06339-augustus-gene-0.9, maker-scaffold06347-augustus-gene-0.16, maker-scaffold06353-snap-gene-0.8, maker-scaffold06358-snap-gene-0.19,
maker-scaffold06360-augustus-gene-0.17, maker-scaffold06361-augustus-gene-0.8, maker-scaffold06363-snap-gene-0.17, maker-scaffold06371-snap-gene-0.15, maker-scaffold06373-augustus-gene-0.11, maker-scaffold06375-augustus-gene-0.14, maker-scaffold06380-augustus-gene-0.8, maker-scaffold06380-snap-gene-0.9, maker-scaffold06381-augustus-gene-0.14, maker-scaffold06384-snap-gene-0.18, maker-scaffold06385-snap-gene-0.18, maker-scaffold06386-augustus-gene-0.17, maker-scaffold06391-snap-gene-0.15, maker-scaffold06391-snap-gene-0.17, maker-scaffold06391-snap-gene-0.18, maker-scaffold06395-snap-gene-0.12, maker-scaffold06398-augustus-gene-0.11, maker-scaffold06398-snap-gene-0.13, maker-scaffold06404-augustus-gene-0.7, maker-scaffold06404-augustus-gene-0.8, maker-scaffold06405-augustus-gene-0.6, maker-scaffold06412-snap-gene-0.19, maker-scaffold06418-augustus-gene-0.11, maker-scaffold06421-snap-gene-0.11, maker-scaffold06426-augustus-gene-0.4,
maker-scaffold06427-augustus-gene-0.16, maker-scaffold06434-snap-gene-0.19, maker-scaffold06436-augustus-gene-0.10, maker-scaffold06436-augustus-gene-0.12, maker-scaffold06438-snap-gene-0.15, maker-scaffold06446-augustus-gene-0.6, maker-scaffold06447-augustus-gene-0.14, maker-scaffold06447-snap-gene-0.16, maker-scaffold06449-snap-gene-0.19, maker-scaffold06450-augustus-gene-0.16, maker-scaffold06450-augustus-gene-0.17, maker-scaffold06452-augustus-gene-0.11, maker-scaffold06453-augustus-gene-0.13, maker-scaffold06454-augustus-gene-0.18, maker-scaffold06454-augustus-gene-0.19, maker-scaffold06455-snap-gene-0.16, maker-scaffold06455-snap-gene-0.18, maker-scaffold06462-augustus-gene-0.9, maker-scaffold06466-augustus-gene-0.15, maker-scaffold06469-augustus-gene-0.10, maker-scaffold06470-augustus-gene-0.10, maker-scaffold06472-snap-gene-0.15, maker-scaffold06474-augustus-gene-0.11, maker-scaffold06481-augustus-gene-0.6, maker-scaffold06485-snap-gene-0.18,
maker-scaffold06489-augustus-gene-0.16, maker-scaffold06489-augustus-gene-0.18, maker-scaffold06492-snap-gene-0.11, maker-scaffold06494-snap-gene-0.10, maker-scaffold06500-snap-gene-0.15, maker-scaffold06501-snap-gene-0.15, maker-scaffold06503-snap-gene-0.17, maker-scaffold06504-snap-gene-0.18, maker-scaffold06510-augustus-gene-0.18, maker-scaffold06512-augustus-gene-0.10, maker-scaffold06513-augustus-gene-0.20, maker-scaffold06515-snap-gene-0.17, maker-scaffold06522-augustus-gene-0.6, maker-scaffold06525-augustus-gene-0.14, maker-scaffold06525-augustus-gene-0.15, maker-scaffold06528-snap-gene-0.11, maker-scaffold06536-augustus-gene-0.19, maker-scaffold06542-snap-gene-0.9, maker-scaffold06543-augustus-gene-0.7, maker-scaffold06545-snap-gene-0.11, maker-scaffold06547-snap-gene-0.18, maker-scaffold06549-snap-gene-0.3, maker-scaffold06550-augustus-gene-0.13, maker-scaffold06550-augustus-gene-0.14, maker-scaffold06551-augustus-gene-0.8,
maker-scaffold06560-snap-gene-0.17, maker-scaffold06562-snap-gene-0.22, maker-scaffold06562-snap-gene-0.23, maker-scaffold06572-augustus-gene-0.6, maker-scaffold06573-snap-gene-0.12, maker-scaffold06573-snap-gene-0.13, maker-scaffold06579-snap-gene-0.15, maker-scaffold06580-augustus-gene-0.13, maker-scaffold06580-snap-gene-0.15, maker-scaffold06583-augustus-gene-0.10, maker-scaffold06588-augustus-gene-0.11, maker-scaffold06590-augustus-gene-0.15, maker-scaffold06591-augustus-gene-0.9, maker-scaffold06591-snap-gene-0.12, maker-scaffold06594-augustus-gene-0.17, maker-scaffold06594-snap-gene-0.24, maker-scaffold06598-augustus-gene-0.7, maker-scaffold06601-snap-gene-0.7, maker-scaffold06605-augustus-gene-0.14, maker-scaffold06607-augustus-gene-0.12, maker-scaffold06607-snap-gene-0.14, maker-scaffold06608-snap-gene-0.16, maker-scaffold06610-augustus-gene-0.21, maker-scaffold06612-augustus-gene-0.13, maker-scaffold06612-snap-gene-0.17,
maker-scaffold06625-snap-gene-0.9, maker-scaffold06628-augustus-gene-0.15, maker-scaffold06629-snap-gene-0.9, maker-scaffold06632-augustus-gene-0.14, maker-scaffold06632-augustus-gene-0.15, maker-scaffold06641-augustus-gene-0.10, maker-scaffold06643-snap-gene-0.6, maker-scaffold06646-snap-gene-0.13, maker-scaffold06650-snap-gene-0.20, maker-scaffold06651-snap-gene-0.9, maker-scaffold06658-augustus-gene-0.20, maker-scaffold06659-augustus-gene-0.10, maker-scaffold06661-augustus-gene-0.9, maker-scaffold06670-snap-gene-0.21, maker-scaffold06672-snap-gene-0.11, maker-scaffold06676-snap-gene-0.10, maker-scaffold06679-augustus-gene-0.16, maker-scaffold06679-augustus-gene-0.17, maker-scaffold06683-snap-gene-0.18, maker-scaffold06686-augustus-gene-0.16, maker-scaffold06692-augustus-gene-0.16, maker-scaffold06692-snap-gene-0.18, maker-scaffold06695-snap-gene-0.15, maker-scaffold06696-augustus-gene-0.15, maker-scaffold06697-augustus-gene-0.10,
maker-scaffold06697-snap-gene-0.11, maker-scaffold06704-snap-gene-0.13, maker-scaffold06709-augustus-gene-0.16, maker-scaffold06714-snap-gene-0.22, maker-scaffold06730-augustus-gene-0.21, maker-scaffold06738-augustus-gene-0.17, maker-scaffold06745-snap-gene-0.15, maker-scaffold06746-snap-gene-0.13, maker-scaffold06747-snap-gene-0.10, maker-scaffold06748-augustus-gene-0.14, maker-scaffold06751-snap-gene-0.11, maker-scaffold06757-snap-gene-0.9, maker-scaffold06758-augustus-gene-0.12, maker-scaffold06762-augustus-gene-0.9, maker-scaffold06765-snap-gene-0.16, maker-scaffold06774-augustus-gene-0.13, maker-scaffold06776-augustus-gene-0.10, maker-scaffold06779-augustus-gene-0.10, maker-scaffold06796-augustus-gene-0.12, maker-scaffold06796-snap-gene-0.15, maker-scaffold06797-snap-gene-0.17, maker-scaffold06798-augustus-gene-0.3, maker-scaffold06803-snap-gene-0.14, maker-scaffold06810-snap-gene-0.20, maker-scaffold06816-augustus-gene-0.7,
maker-scaffold06817-snap-gene-0.9, maker-scaffold06819-augustus-gene-0.13, maker-scaffold06826-snap-gene-0.5, maker-scaffold06828-snap-gene-0.7, maker-scaffold06831-snap-gene-0.23, maker-scaffold06835-augustus-gene-0.15, maker-scaffold06835-snap-gene-0.19, maker-scaffold06850-augustus-gene-0.4, maker-scaffold06854-augustus-gene-0.0, maker-scaffold06856-augustus-gene-0.16, maker-scaffold06865-augustus-gene-0.8, maker-scaffold06867-augustus-gene-0.3, maker-scaffold06870-augustus-gene-0.14, maker-scaffold06871-augustus-gene-0.21, maker-scaffold06874-snap-gene-0.7, maker-scaffold06875-snap-gene-0.18, maker-scaffold06879-augustus-gene-0.5, maker-scaffold06880-snap-gene-0.9, maker-scaffold06881-snap-gene-0.13, maker-scaffold06883-snap-gene-0.13, maker-scaffold06884-augustus-gene-0.12, maker-scaffold06884-snap-gene-0.15, maker-scaffold06884-snap-gene-0.18, maker-scaffold06887-augustus-gene-0.11, maker-scaffold06887-snap-gene-0.12,
maker-scaffold06888-augustus-gene-0.11, maker-scaffold06891-augustus-gene-0.11, maker-scaffold06895-augustus-gene-0.17, maker-scaffold06895-snap-gene-0.18, maker-scaffold06895-snap-gene-0.19, maker-scaffold06900-augustus-gene-0.12, maker-scaffold06900-snap-gene-0.15, maker-scaffold06900-snap-gene-0.16, maker-scaffold06903-augustus-gene-0.8, maker-scaffold06906-snap-gene-0.18, maker-scaffold06908-augustus-gene-0.7, maker-scaffold06912-snap-gene-0.15, maker-scaffold06916-snap-gene-0.19, maker-scaffold06925-augustus-gene-0.9, maker-scaffold06932-augustus-gene-0.9, maker-scaffold06936-augustus-gene-0.18, maker-scaffold06936-snap-gene-0.19, maker-scaffold06937-snap-gene-0.10, maker-scaffold06937-snap-gene-0.11, maker-scaffold06940-augustus-gene-0.7, maker-scaffold06942-snap-gene-0.13, maker-scaffold06942-snap-gene-0.15, maker-scaffold06945-snap-gene-0.6, maker-scaffold06950-augustus-gene-0.12, maker-scaffold06953-snap-gene-0.18,
maker-scaffold06956-snap-gene-0.14, maker-scaffold06956-snap-gene-0.15, maker-scaffold06961-snap-gene-0.6, maker-scaffold06965-augustus-gene-0.12, maker-scaffold06966-snap-gene-0.7, maker-scaffold06970-augustus-gene-0.6, maker-scaffold06976-snap-gene-0.12, maker-scaffold06984-snap-gene-0.8, maker-scaffold06985-augustus-gene-0.4, maker-scaffold06991-snap-gene-0.13, maker-scaffold06998-augustus-gene-0.16, maker-scaffold07006-snap-gene-0.13, maker-scaffold07010-augustus-gene-0.16, maker-scaffold07010-augustus-gene-0.17, maker-scaffold07011-snap-gene-0.11, maker-scaffold07017-snap-gene-0.4, maker-scaffold07018-augustus-gene-0.9, maker-scaffold07020-snap-gene-0.8, maker-scaffold07023-augustus-gene-0.13, maker-scaffold07024-snap-gene-0.15, maker-scaffold07034-snap-gene-0.26, maker-scaffold07040-augustus-gene-0.11, maker-scaffold07041-snap-gene-0.3, maker-scaffold07042-snap-gene-0.14, maker-scaffold07044-snap-gene-0.10,
maker-scaffold07046-snap-gene-0.11, maker-scaffold07049-snap-gene-0.16, maker-scaffold07049-snap-gene-0.17, maker-scaffold07053-augustus-gene-0.16, maker-scaffold07053-augustus-gene-0.17, maker-scaffold07057-snap-gene-0.12, maker-scaffold07064-snap-gene-0.14, maker-scaffold07075-augustus-gene-0.7, maker-scaffold07079-augustus-gene-0.26, maker-scaffold07081-augustus-gene-0.16, maker-scaffold07085-augustus-gene-0.9, maker-scaffold07089-snap-gene-0.23, maker-scaffold07091-augustus-gene-0.7, maker-scaffold07093-augustus-gene-0.14, maker-scaffold07093-snap-gene-0.16, maker-scaffold07094-augustus-gene-0.7, maker-scaffold07098-snap-gene-0.17, maker-scaffold07101-augustus-gene-0.14, maker-scaffold07101-snap-gene-0.17, maker-scaffold07102-snap-gene-0.16, maker-scaffold07102-snap-gene-0.18, maker-scaffold07113-snap-gene-0.14, maker-scaffold07115-augustus-gene-0.6, maker-scaffold07118-snap-gene-0.18, maker-scaffold07126-snap-gene-0.9,
maker-scaffold07127-augustus-gene-0.11, maker-scaffold07128-augustus-gene-0.10, maker-scaffold07129-augustus-gene-0.10, maker-scaffold07131-snap-gene-0.15, maker-scaffold07132-augustus-gene-0.18, maker-scaffold07146-snap-gene-0.14, maker-scaffold07146-snap-gene-0.15, maker-scaffold07153-augustus-gene-0.10, maker-scaffold07153-augustus-gene-0.9, maker-scaffold07159-snap-gene-0.16, maker-scaffold07161-snap-gene-0.15, maker-scaffold07166-augustus-gene-0.9, maker-scaffold07167-augustus-gene-0.11, maker-scaffold07172-snap-gene-0.13, maker-scaffold07178-augustus-gene-0.13, maker-scaffold07186-augustus-gene-0.11, maker-scaffold07190-snap-gene-0.17, maker-scaffold07204-augustus-gene-0.5, maker-scaffold07206-snap-gene-0.16, maker-scaffold07206-snap-gene-0.17, maker-scaffold07211-snap-gene-0.10, maker-scaffold07214-augustus-gene-0.11, maker-scaffold07215-snap-gene-0.6, maker-scaffold07216-augustus-gene-0.9, maker-scaffold07217-augustus-gene-0.12,
maker-scaffold07229-snap-gene-0.10, maker-scaffold07232-augustus-gene-0.13, maker-scaffold07235-augustus-gene-0.8, maker-scaffold07253-augustus-gene-0.5, maker-scaffold07253-snap-gene-0.8, maker-scaffold07256-snap-gene-0.16, maker-scaffold07261-snap-gene-0.9, maker-scaffold07276-snap-gene-0.6, maker-scaffold07282-snap-gene-0.8, maker-scaffold07283-augustus-gene-0.14, maker-scaffold07287-snap-gene-0.6, maker-scaffold07287-snap-gene-0.7, maker-scaffold07292-snap-gene-0.4, maker-scaffold07293-augustus-gene-0.10, maker-scaffold07294-snap-gene-0.8, maker-scaffold07295-augustus-gene-0.10, maker-scaffold07304-augustus-gene-0.12, maker-scaffold07311-augustus-gene-0.24, maker-scaffold07312-snap-gene-0.21, maker-scaffold07316-snap-gene-0.19, maker-scaffold07317-snap-gene-0.21, maker-scaffold07319-augustus-gene-0.8, maker-scaffold07320-augustus-gene-0.11, maker-scaffold07325-augustus-gene-0.2, maker-scaffold07326-augustus-gene-0.11,
maker-scaffold07332-augustus-gene-0.14, maker-scaffold07340-augustus-gene-0.5, maker-scaffold07343-augustus-gene-0.15, maker-scaffold07349-snap-gene-0.12, maker-scaffold07351-augustus-gene-0.17, maker-scaffold07355-snap-gene-0.15, maker-scaffold07370-snap-gene-0.9, maker-scaffold07375-snap-gene-0.20, maker-scaffold07377-snap-gene-0.16, maker-scaffold07387-snap-gene-0.17, maker-scaffold07390-snap-gene-0.6, maker-scaffold07391-augustus-gene-0.4, maker-scaffold07394-augustus-gene-0.14, maker-scaffold07394-snap-gene-0.15, maker-scaffold07399-augustus-gene-0.6, maker-scaffold07415-augustus-gene-0.11, maker-scaffold07420-augustus-gene-0.8, maker-scaffold07423-augustus-gene-0.3, maker-scaffold07435-augustus-gene-0.9, maker-scaffold07438-augustus-gene-0.17, maker-scaffold07443-augustus-gene-0.7, maker-scaffold07444-snap-gene-0.12, maker-scaffold07446-augustus-gene-0.8, maker-scaffold07451-augustus-gene-0.8, maker-scaffold07457-augustus-gene-0.9,
maker-scaffold07459-snap-gene-0.9, maker-scaffold07461-augustus-gene-0.15, maker-scaffold07463-augustus-gene-0.10, maker-scaffold07465-augustus-gene-0.13, maker-scaffold07474-snap-gene-0.10, maker-scaffold07485-snap-gene-0.11, maker-scaffold07494-snap-gene-0.16, maker-scaffold07495-snap-gene-0.14, maker-scaffold07513-augustus-gene-0.9, maker-scaffold07528-augustus-gene-0.20, maker-scaffold07529-augustus-gene-0.3, maker-scaffold07534-augustus-gene-0.13, maker-scaffold07534-snap-gene-0.15, maker-scaffold07536-snap-gene-0.18, maker-scaffold07542-augustus-gene-0.5, maker-scaffold07548-augustus-gene-0.9, maker-scaffold07554-snap-gene-0.6, maker-scaffold07555-snap-gene-0.11, maker-scaffold07562-snap-gene-0.8, maker-scaffold07571-snap-gene-0.11, maker-scaffold07571-snap-gene-0.12, maker-scaffold07572-snap-gene-0.17, maker-scaffold07573-augustus-gene-0.13, maker-scaffold07585-augustus-gene-0.11, maker-scaffold07586-augustus-gene-0.6,
maker-scaffold07591-augustus-gene-0.7, maker-scaffold07596-augustus-gene-0.8, maker-scaffold07598-snap-gene-0.10, maker-scaffold07599-augustus-gene-0.6, maker-scaffold07600-snap-gene-0.14, maker-scaffold07609-augustus-gene-0.7, maker-scaffold07611-augustus-gene-0.10, maker-scaffold07611-augustus-gene-0.9, maker-scaffold07612-augustus-gene-0.6, maker-scaffold07616-snap-gene-0.19, maker-scaffold07618-augustus-gene-0.17, maker-scaffold07621-snap-gene-0.8, maker-scaffold07625-augustus-gene-0.8, maker-scaffold07629-snap-gene-0.5, maker-scaffold07632-snap-gene-0.23, maker-scaffold07641-augustus-gene-0.14, maker-scaffold07650-augustus-gene-0.11, maker-scaffold07658-snap-gene-0.18, maker-scaffold07661-augustus-gene-0.12, maker-scaffold07666-snap-gene-0.15, maker-scaffold07673-augustus-gene-0.9, maker-scaffold07675-augustus-gene-0.12, maker-scaffold07683-augustus-gene-0.10, maker-scaffold07684-augustus-gene-0.15, maker-scaffold07689-augustus-gene-0.8,
maker-scaffold07693-augustus-gene-0.16, maker-scaffold07693-snap-gene-0.19, maker-scaffold07694-augustus-gene-0.14, maker-scaffold07694-snap-gene-0.15, maker-scaffold07695-augustus-gene-0.18, maker-scaffold07702-snap-gene-0.16, maker-scaffold07706-snap-gene-0.7, maker-scaffold07708-snap-gene-0.9, maker-scaffold07710-augustus-gene-0.11, maker-scaffold07711-augustus-gene-0.5, maker-scaffold07716-snap-gene-0.6, maker-scaffold07721-augustus-gene-0.10, maker-scaffold07723-augustus-gene-0.7, maker-scaffold07730-snap-gene-0.13, maker-scaffold07730-snap-gene-0.14, maker-scaffold07732-augustus-gene-0.4, maker-scaffold07734-snap-gene-0.10, maker-scaffold07746-augustus-gene-0.11, maker-scaffold07754-augustus-gene-0.5, maker-scaffold07758-augustus-gene-0.10, maker-scaffold07758-augustus-gene-0.8, maker-scaffold07762-snap-gene-0.9, maker-scaffold07763-augustus-gene-0.6, maker-scaffold07766-augustus-gene-0.10, maker-scaffold07771-snap-gene-0.22,
maker-scaffold07772-augustus-gene-0.7, maker-scaffold07782-augustus-gene-0.11, maker-scaffold07790-snap-gene-0.15, maker-scaffold07792-snap-gene-0.10, maker-scaffold07800-augustus-gene-0.11, maker-scaffold07806-snap-gene-0.12, maker-scaffold07807-snap-gene-0.7, maker-scaffold07815-augustus-gene-0.8, maker-scaffold07815-snap-gene-0.9, maker-scaffold07817-snap-gene-0.9, maker-scaffold07828-augustus-gene-0.15, maker-scaffold07833-snap-gene-0.15, maker-scaffold07835-snap-gene-0.14, maker-scaffold07841-snap-gene-0.7, maker-scaffold07847-augustus-gene-0.7, maker-scaffold07847-augustus-gene-0.8, maker-scaffold07848-augustus-gene-0.8, maker-scaffold07849-augustus-gene-0.8, maker-scaffold07852-snap-gene-0.7, maker-scaffold07853-snap-gene-0.13, maker-scaffold07860-augustus-gene-0.8, maker-scaffold07861-augustus-gene-0.13, maker-scaffold07872-snap-gene-0.18, maker-scaffold07876-augustus-gene-0.11, maker-scaffold07876-snap-gene-0.14,
maker-scaffold07877-augustus-gene-0.10, maker-scaffold07881-augustus-gene-0.11, maker-scaffold07885-augustus-gene-0.6, maker-scaffold07885-snap-gene-0.7, maker-scaffold07887-augustus-gene-0.11, maker-scaffold07888-snap-gene-0.11, maker-scaffold07888-snap-gene-0.13, maker-scaffold07892-snap-gene-0.9, maker-scaffold07900-augustus-gene-0.20, maker-scaffold07901-augustus-gene-0.8, maker-scaffold07904-augustus-gene-0.10, maker-scaffold07904-snap-gene-0.11, maker-scaffold07913-augustus-gene-0.2, maker-scaffold07916-augustus-gene-0.8, maker-scaffold07918-snap-gene-0.10, maker-scaffold07919-snap-gene-0.11, maker-scaffold07930-snap-gene-0.15, maker-scaffold07937-snap-gene-0.19, maker-scaffold07937-snap-gene-0.20, maker-scaffold07939-augustus-gene-0.10, maker-scaffold07939-snap-gene-0.15, maker-scaffold07957-augustus-gene-0.12, maker-scaffold07959-augustus-gene-0.14, maker-scaffold07970-augustus-gene-0.6, maker-scaffold07970-snap-gene-0.7,
maker-scaffold07995-snap-gene-0.10, maker-scaffold07996-augustus-gene-0.5, maker-scaffold07999-augustus-gene-0.7, maker-scaffold08000-snap-gene-0.13, maker-scaffold08000-snap-gene-0.14, maker-scaffold08004-snap-gene-0.8, maker-scaffold08022-snap-gene-0.10, maker-scaffold08025-augustus-gene-0.12, maker-scaffold08026-snap-gene-0.14, maker-scaffold08029-snap-gene-0.15, maker-scaffold08029-snap-gene-0.19, maker-scaffold08031-augustus-gene-0.5, maker-scaffold08032-snap-gene-0.9, maker-scaffold08046-augustus-gene-0.7, maker-scaffold08046-snap-gene-0.9, maker-scaffold08065-augustus-gene-0.11, maker-scaffold08072-augustus-gene-0.12, maker-scaffold08073-augustus-gene-0.12, maker-scaffold08073-snap-gene-0.17, maker-scaffold08077-snap-gene-0.8, maker-scaffold08096-snap-gene-0.22, maker-scaffold08098-snap-gene-0.6, maker-scaffold08106-snap-gene-0.9, maker-scaffold08112-snap-gene-0.12, maker-scaffold08126-augustus-gene-0.7,
maker-scaffold08134-snap-gene-0.6, maker-scaffold08136-snap-gene-0.13, maker-scaffold08140-augustus-gene-0.4, maker-scaffold08149-augustus-gene-0.6, maker-scaffold08150-augustus-gene-0.14, maker-scaffold08154-augustus-gene-0.4, maker-scaffold08156-augustus-gene-0.10, maker-scaffold08162-augustus-gene-0.14, maker-scaffold08163-snap-gene-0.12, maker-scaffold08166-augustus-gene-0.10, maker-scaffold08173-snap-gene-0.10, maker-scaffold08176-augustus-gene-0.5, maker-scaffold08182-augustus-gene-0.16, maker-scaffold08188-augustus-gene-0.7, maker-scaffold08196-snap-gene-0.10, maker-scaffold08197-augustus-gene-0.9, maker-scaffold08202-augustus-gene-0.14, maker-scaffold08205-augustus-gene-0.12, maker-scaffold08205-snap-gene-0.16, maker-scaffold08209-augustus-gene-0.9, maker-scaffold08215-snap-gene-0.9, maker-scaffold08216-augustus-gene-0.7, maker-scaffold08222-augustus-gene-0.10, maker-scaffold08224-snap-gene-0.13, maker-scaffold08230-snap-gene-0.8,
maker-scaffold08237-augustus-gene-0.11, maker-scaffold08237-augustus-gene-0.12, maker-scaffold08237-snap-gene-0.16, maker-scaffold08238-snap-gene-0.15, maker-scaffold08239-augustus-gene-0.13, maker-scaffold08239-snap-gene-0.14, maker-scaffold08240-augustus-gene-0.10, maker-scaffold08243-augustus-gene-0.11, maker-scaffold08247-snap-gene-0.10, maker-scaffold08259-augustus-gene-0.8, maker-scaffold08276-augustus-gene-0.17, maker-scaffold08276-snap-gene-0.20, maker-scaffold08278-augustus-gene-0.11, maker-scaffold08279-snap-gene-0.14, maker-scaffold08282-snap-gene-0.6, maker-scaffold08289-snap-gene-0.12, maker-scaffold08289-snap-gene-0.13, maker-scaffold08294-augustus-gene-0.4, maker-scaffold08299-augustus-gene-0.10, maker-scaffold08321-augustus-gene-0.10, maker-scaffold08325-augustus-gene-0.12, maker-scaffold08329-snap-gene-0.16, maker-scaffold08335-augustus-gene-0.12, maker-scaffold08335-snap-gene-0.14, maker-scaffold08335-snap-gene-0.15
